A KEGG organism pathway
Organism: Apostichopus japonicus (Japanese sea cucumber) (Eukaryotes > Animals > other Deuterostomes > Echinoderms)
Projected from a reference pathway through KEGG orthologs, so not all of it need apply to this organism.
Only part of this genome's gene assignments is listed here.

## Interactions and regulation (reference wiring, genes placed by orthology)
The complex of 139960963 [ATRIP] + 139978362 [ATR] phosphorylates 139967633 [FANCI].
The complex of 139959580 [USP1] + 139954980 [WDR48] inhibits 139970722 [FANCL]/139970725 [FANCL].
139965557 [FAAP24] binds 139959494 [TELO2].
139959494 [TELO2] activates 139978362 [ATR].
The complex of 139970722 [FANCL]/139970725 [FANCL] + 139983617 [UBE2T] + 139980522 [APITD1]/139960373 [STRA13] + 139965557 [FAAP24] + 139976103 [HES1] + 139964898 [FANCE] + 139979564 [FANCF] ubiquitinates 139967633 [FANCI] and 139960996 [FANCD2].
139960996 [FANCD2] activates 139978615 [FAN1].
139978615 [FAN1] activates the complex of 139962513 [MLH1] + 139959897 [PMS2].
The complex of 139978386 [BLM] + 139984133 [RMI2] + 139960598 [TOP3]/139969858 [TOP3] binds 139981576 [RFA1]/139972922 [RFA2]/139958886 [RPA3].
139980773 [BRIP1] activates the complex of 139962513 [MLH1] + 139959897 [PMS2].

## Genes
139960598: DNA topoisomerase 3-alpha-like [K03165; EC 5.6.2.1]
139969858: DNA topoisomerase 3-beta-1-like [K03165; EC 5.6.2.1]
139971965: DNA polymerase eta-like isoform X1 [K03509; EC 2.7.7.7]
139978682: DNA polymerase iota-like [K03510; EC 2.7.7.7]
139979156: DNA polymerase kappa-like [K03511; EC 2.7.7.7]
139970674: DNA repair protein RAD51 [K04482]
139976103: transcription factor HES-4-like [K06054]
139978362: serine/threonine-protein kinase ATR-like isoform X1 [K06640; EC 2.7.11.1]
139981576: replication factor A1 [K07466]
139962513: DNA mismatch repair protein MLH1 [K08734]
139971195: crossover junction endonuclease MUS81 [K08991; EC 3.1.22.-]
139970722: E3 ubiquitin-protein ligase FANCL-like [K10606; EC 2.3.2.27]
139970725: E3 ubiquitin-protein ligase FANCL-like [K10606; EC 2.3.2.27]
139972922: replication factor A2 [K10739]
139958886: replication factor A3 [K10740]
139954853: DNA excision repair protein ERCC-4 [K10848; EC 3.1.-.-]
139960380: DNA excision repair protein ERCC-1 [K10849]
139959897: DNA mismatch repair protein PMS2 [K10858]
139981332: RAD51-like protein 2 [K10870]
139960996: fanconi anemia group D2 protein [K10891]
139964898: fanconi anemia group E protein [K10892]
139979564: fanconi anemia group F protein [K10893]
139967633: fanconi anemia group I protein [K10895]
139965557: fanconi anemia-associated protein [K10898]
139978386: uncharacterized protein isoform X1 [K10901; EC 5.6.2.4]
139960963: ATR interacting protein [K10905]
139959494: telomere length regulation protein [K11137]
139980522: centromere protein S [K11511]
139959580: ubiquitin carboxyl-terminal hydrolase 1-like [K11832; EC 3.4.19.12]
139983617: ubiquitin-conjugating enzyme E2 T-like isoform X1 [K13960; EC 2.3.2.23]
139980465: structure-specific endonuclease subunit SLX1 [K15078; EC 3.6.1.-]
139960373: centromere protein X [K15360]
139954980: WD repeat-containing protein 48 [K15361]
139980773: Fanconi anemia group J protein homolog isoform X1 [K15362; EC 5.6.2.3]
139978615: fanconi-associated nuclease 1-like isoform X1 [K15363; EC 3.1.21.-, 3.1.4.1]
139984133: RecQ-mediated genome instability protein 2 [K15365]
139968043: DNA polymerase nu-like [K16618; EC 2.7.7.7]

Name of this pathway: Fanconi anemia pathway - Apostichopus japonicus (Japanese sea cucumber)
KEGG pathway ajj03460
Class: Genetic Information Processing > Replication and repair
